A KEGG organism pathway
Organism: Lentibacillus amyloliquefaciens (Prokaryotes > Bacteria > Bacilli > Lentibacillus)
The steps and any description are KEGG's general ones. This genome's genes are matched to them by orthology.

[Reactions]
  Cyclohexane-1-carboxylate => trans-4-Hydroxycyclohexanecarboxylate. Cyclohexane-1-carboxylate + 2 Reduced ferredoxin + Oxygen + 2 H+ <=> trans-4-Hydroxycyclohexanecarboxylate + 2 Oxidized ferredoxin + H2O (R13327, EC 1.14.15.40). Catalysed by 3-phenylpropionate/trans-cinnamate dioxygenase ferredoxin reductase component: AOX59_16850.
  Catechol => 2-Hydroxymuconate semialdehyde. Catechol + Oxygen <=> 2-Hydroxymuconate semialdehyde (R00816, EC 1.13.11.2). Catalysed by catechol 2,3-dioxygenase: AOX59_08265; catechol 2,3-dioxygenase: AOX59_12310.
  2-Hydroxy-2,4-pentadienoate => 4-Hydroxy-2-oxopentanoate. 2-Hydroxy-2,4-pentadienoate + H2O <=> 4-Hydroxy-2-oxopentanoate (R02601, EC 4.2.1.80). Catalysed by 2-keto-4-pentenoate hydratase: AOX59_17240, AOX59_12430.
  4-Hydroxy-2-oxopentanoate => Acetaldehyde + Pyruvate. Acetaldehyde + Pyruvate <=> 4-Hydroxy-2-oxopentanoate (R00750, EC 4.1.3.39). Catalysed by 4-hydroxy 2-oxovalerate aldolase: AOX59_17250.
  Acetaldehyde <=> Acetyl-CoA. Acetaldehyde + CoA + NAD+ <=> Acetyl-CoA + NADH + H+ (R00228, EC 1.2.1.10). Catalysed by acetaldehyde/propanal dehydrogenase: AOX59_17245.
  2-Hydroxymuconate semialdehyde => 2-Hydroxymuconate. 2-Hydroxymuconate semialdehyde + NAD+ + H2O <=> 2-Hydroxymuconate + NADH + H+ (R02762, EC 1.2.1.85). Catalysed by aminomuconate-semialdehyde/2-hydroxymuconate-6-semialdehyde dehydrogenase: AOX59_17235.
  2-Hydroxymuconate <=> gamma-Oxalocrotonate (R03966, EC 5.3.2.6). Catalysed by 4-oxalocrotonate tautomerase: AOX59_17260.
  gamma-Oxalocrotonate => 2-Hydroxy-2,4-pentadienoate. gamma-Oxalocrotonate <=> 2-Hydroxy-2,4-pentadienoate + CO2 (R02602, EC 4.1.1.77). Catalysed by 2-oxo-3-hexenedioate decarboxylase: AOX59_17255.
  3-Oxoadipyl-CoA => Succinyl-CoA + Acetyl-CoA. Succinyl-CoA + Acetyl-CoA <=> CoA + 3-Oxoadipyl-CoA (R00829, EC 2.3.1.16). Catalysed by acetyl-CoA acyltransferase: AOX59_00200.
  3-Carboxy-cis,cis-muconate => 2-Carboxy-2,5-dihydro-5-oxofuran-2-acetate. 2-Carboxy-2,5-dihydro-5-oxofuran-2-acetate <=> 3-Carboxy-cis,cis-muconate (R03307, EC 5.5.1.2). Catalysed by 3-carboxy-cis,cis-muconate cycloisomerase: AOX59_02505, AOX59_02535.
  3-Hydroxypimeloyl-CoA => 3-Oxopimeloyl-CoA. 3-Hydroxypimeloyl-CoA + NAD+ <=> 3-Oxopimeloyl-CoA + NADH + H+ (R05305, EC 1.1.1.35). Catalysed by 3-hydroxyacyl-CoA dehydrogenase: AOX59_00195.
  3-Oxopimeloyl-CoA => Glutaryl-CoA. 3-Oxopimeloyl-CoA + CoA <=> Glutaryl-CoA + Acetyl-CoA (R05586, EC 2.3.1.16). Catalysed by acetyl-CoA acyltransferase: AOX59_00200.
  Crotonoyl-CoA => (S)-3-Hydroxybutanoyl-CoA. (S)-3-Hydroxybutanoyl-CoA <=> Crotonoyl-CoA + H2O (R03026, EC 4.2.1.17). Catalysed by enoyl-CoA hydratase: AOX59_06260.
  (S)-3-Hydroxybutanoyl-CoA => Acetoacetyl-CoA. (S)-3-Hydroxybutanoyl-CoA + NADP+ <=> Acetoacetyl-CoA + NADPH + H+ (R01976, EC 1.1.1.157). Catalysed by 3-hydroxybutyryl-CoA dehydrogenase: AOX59_17270, AOX59_18545, AOX59_15550.
  Acetoacetyl-CoA => Acetyl-CoA. 2 Acetyl-CoA <=> CoA + Acetoacetyl-CoA (R00238, EC 2.3.1.16, 2.3.1.9). Catalysed by acetyl-CoA C-acetyltransferase: AOX59_02260, AOX59_15545, AOX59_18540; acetyl-CoA acyltransferase: AOX59_00200.
  Glutaryl-CoA => Glutaconyl-1-CoA. Glutaryl-CoA + Acceptor <=> Glutaconyl-1-CoA + Reduced acceptor (R05579, EC 1.3.99.32). Catalysed by glutaryl-CoA dehydrogenase (non-decarboxylating): AOX59_10470.
  3-Sulfocatechol => 2-Hydroxymuconate. 3-Sulfocatechol + Oxygen + H2O <=> 2-Hydroxymuconate + Sulfite (R07795, EC 1.13.11.2). Catalysed by catechol 2,3-dioxygenase: AOX59_08265; catechol 2,3-dioxygenase: AOX59_12310.

The pathway described above: Benzoate degradation - Lentibacillus amyloliquefaciens
KEGG pathway lao00362
Class: Metabolism > Xenobiotics biodegradation and metabolism

[Modules complete in this genome]
  Catechol meta-cleavage, catechol => acetyl-CoA / 4-methylcatechol => propanoyl-CoA (M00569)
